Ectoine biosynthesis in Nocardia otitidiscaviarum

Class: Amine and polyamine biosynthesis. Proteins placed by automatic annotation (unreviewed entries).

Sub-pathway: L-ectoine from L-aspartate 4-semialdehyde
Step 1 of 3: diaminobutyrate--2-oxoglutarate transaminase (EC 2.6.1.76). Genes: ectB_1 (NCTC1934_03241, A0A378YN33), ectB_2 (NCTC1934_06352, A0A379JLX6)
  L-2,4-diaminobutanoate + 2-oxoglutarate = L-aspartate 4-semialdehyde + L-glutamate [RHEA:11160]
Step 2 of 3: diaminobutyrate acetyltransferase (EC 2.3.1.178). Genes: ectA (NCTC1934_06351, A0A379JK97)
  L-2,4-diaminobutanoate + acetyl-CoA = (2S)-4-acetamido-2-aminobutanoate + CoA + H(+) [RHEA:16901]
Step 3 of 3: ectoine synthase (EC 4.2.1.108). Genes: ectC (NCTC1934_06353, A0A379JKX2)
  (2S)-4-acetamido-2-aminobutanoate = L-ectoine + H2O [RHEA:17281]
